DNA replication - Pseudazoarcus pumilus
KEGG pathway atw03030
Organism: Pseudazoarcus pumilus (Prokaryotes > Bacteria > Betaproteobacteria > Pseudazoarcus)
The steps and any description are KEGG's general ones. This genome's genes are matched to them by orthology.
Class: Genetic Information Processing > Replication and repair

[Genes]
C0099_01075: ethanolamine utilization protein [K02342; EC 2.7.7.7]
C0099_09050: 3'-5' exonuclease [K02342; EC 2.7.7.7]
C0099_06490: DNA polymerase III subunit epsilon [K02342; EC 2.7.7.7]
C0099_07795: DNA polymerase III subunit epsilon [K02342; EC 2.7.7.7]
C0099_04580: DNA polymerase III subunit alpha [K02337; EC 2.7.7.7]
dnaX (C0099_03670): DNA polymerase III, subunit gamma and tau [K02343; EC 2.7.7.7]
holB (C0099_04910): DNA polymerase III subunit delta' [K02341; EC 2.7.7.7]
C0099_04545: DNA polymerase III subunit delta [K02340; EC 2.7.7.7]
C0099_05410: DNA polymerase III subunit chi [K02339; EC 2.7.7.7]
C0099_00010: DNA polymerase III subunit beta [K02338; EC 2.7.7.7]
C0099_03360: replicative DNA helicase [K02314; EC 5.6.2.3]
C0099_04480: DNA primase [K02316; EC 2.7.7.101]
C0099_03160: single-stranded DNA-binding protein [K03111]
C0099_07790: ribonuclease HI [K03469; EC 3.1.26.4]
C0099_07510: ribonuclease HII [K03470; EC 3.1.26.4]
C0099_12995: DNA polymerase I [K02335; EC 2.7.7.7]
ligA (C0099_07905): DNA ligase [K01972; EC 6.5.1.2]
